L-proline biosynthesis in Pedococcus dokdonensis

Class: Amino-acid biosynthesis. Proteins placed by automatic annotation (unreviewed entries).

Sub-pathway: L-glutamate 5-semialdehyde from L-glutamate
Step 1 of 2: glutamate 5-kinase (EC 2.7.2.11). Genes: proB (SAMN04489867_0523, A0A1H0M835)
  L-glutamate + ATP = L-glutamyl 5-phosphate + ADP [RHEA:14877]
Step 2 of 2: glutamate-5-semialdehyde dehydrogenase (EC 1.2.1.41). Genes: proA (SAMN04489867_0526, A0A1H0M8A8)
  L-glutamate 5-semialdehyde + phosphate + NADP(+) = L-glutamyl 5-phosphate + NADPH + H(+) [RHEA:19541]

Sub-pathway: L-proline from L-glutamate 5-semialdehyde
Step 1 of 1: pyrroline-5-carboxylate reductase (EC 1.5.1.2). Genes: proC (SAMN04489867_3553, A0A1H0UX51)
  L-proline + NAD(+) = (S)-1-pyrroline-5-carboxylate + NADH + 2 H(+) [RHEA:14105]
  L-proline + NADP(+) = (S)-1-pyrroline-5-carboxylate + NADPH + 2 H(+) [RHEA:14109]
